LPS O-antigen biosynthesis in Chimaeribacter coloradensis

Class: Bacterial outer membrane biogenesis. Proteins placed by automatic annotation (unreviewed entries).

Member: dTDP-4-dehydrorhamnose reductase (EC 1.1.1.133). Genes: rfbD (CYR32_09465, A0A2N5E4S8)
  dTDP-beta-L-rhamnose + NADP(+) = dTDP-4-dehydro-beta-L-rhamnose + NADPH + H(+) [RHEA:21796]
Member: UDP-N-acetylglucosamine--undecaprenyl-phosphate N-acetylglucosaminephosphotransferase (EC 2.7.8.33). Genes: wecA (CYR32_18610, A0A2N5DUJ9)
  di-trans,octa-cis-undecaprenyl phosphate + UDP-N-acetyl-alpha-D-glucosamine = N-acetyl-alpha-D-glucosaminyl-di-trans,octa-cis-undecaprenyl diphosphate + UMP [RHEA:28090]
